# GSMUA_Achr3G06960_001 targets (part 2 of 3)

Organism: Musa acuminata
Source: PlantRegMap
Method: promoter scan with the factor's binding motif, no further support

Genes with the motif in their promoter, continued:
GSMUA_Achr2G03910_001 GSMUA_Achr6G22810_001 GSMUA_Achr6G07720_001 GSMUA_Achr3G00910_001 GSMUA_Achr9G06570_001 GSMUA_Achr4G16620_001 GSMUA_Achr2G12900_001 GSMUA_Achr3G11770_001 GSMUA_Achr9G30020_001 GSMUA_AchrUn_randomG01920_001 GSMUA_Achr10G06350_001 GSMUA_Achr2G01880_001 GSMUA_Achr3G30820_001 GSMUA_Achr10G14460_001 GSMUA_Achr10G21320_001 GSMUA_Achr11G24990_001 GSMUA_Achr1G07920_001 GSMUA_Achr8G14250_001 GSMUA_Achr10G22340_001 GSMUA_Achr10G06090_001 GSMUA_Achr10G07240_001 GSMUA_Achr10G07590_001 GSMUA_Achr1G06050_001 GSMUA_Achr5G06100_001 GSMUA_Achr2G11340_001
GSMUA_Achr6G11730_001 GSMUA_Achr8G11830_001 GSMUA_Achr7G13740_001 GSMUA_Achr5G15330_001 GSMUA_Achr10G07350_001 GSMUA_Achr11G15210_001 GSMUA_Achr11G08930_001 GSMUA_Achr7G05890_001 GSMUA_Achr8G07590_001 GSMUA_Achr2G20230_001 GSMUA_Achr6G07020_001 GSMUA_Achr1G05520_001 GSMUA_Achr2G10580_001 GSMUA_Achr1G22880_001 GSMUA_Achr6G17270_001 GSMUA_Achr4G03140_001 GSMUA_Achr10G09570_001 GSMUA_Achr9G22220_001 GSMUA_Achr4G06140_001 GSMUA_Achr7G14890_001 GSMUA_Achr11G21660_001 GSMUA_Achr4G09450_001 GSMUA_Achr5G19350_001 GSMUA_Achr6G14780_001 GSMUA_Achr11G16320_001
GSMUA_Achr1G08210_001 GSMUA_AchrUn_randomG24010_001 GSMUA_Achr6G29600_001 GSMUA_Achr6G11200_001 GSMUA_Achr4G23890_001 GSMUA_Achr4G09910_001 GSMUA_Achr2G16790_001 GSMUA_Achr10G15390_001 GSMUA_Achr11G26440_001 GSMUA_Achr2G15270_001 GSMUA_Achr3G23790_001 GSMUA_Achr1G00340_001 GSMUA_AchrUn_randomG00250_001 GSMUA_Achr10G18870_001 GSMUA_Achr4G19720_001 GSMUA_Achr2G12090_001 GSMUA_Achr1G02480_001 GSMUA_AchrUn_randomG01870_001 GSMUA_Achr11G25570_001 GSMUA_Achr7G04330_001 GSMUA_AchrUn_randomG12120_001 GSMUA_Achr2G03900_001 GSMUA_Achr5G15860_001 GSMUA_Achr9G02610_001 GSMUA_Achr11G16630_001
GSMUA_Achr3G00370_001 GSMUA_Achr5G03640_001 GSMUA_Achr1G19630_001 GSMUA_Achr9G02220_001 GSMUA_Achr2G02180_001 GSMUA_Achr1G00530_001 GSMUA_Achr2G15180_001 GSMUA_Achr2G13280_001 GSMUA_Achr11G01140_001 GSMUA_Achr4G32610_001 GSMUA_AchrUn_randomG21310_001 GSMUA_Achr10G05172_001 GSMUA_Achr6G13420_001 GSMUA_Achr10G23420_001 GSMUA_Achr8G23120_001 GSMUA_Achr10G10770_001 GSMUA_Achr1G09080_001 GSMUA_Achr5G01660_001 GSMUA_Achr3G07280_001 GSMUA_Achr6G36580_001 GSMUA_Achr3G31450_001 GSMUA_Achr3G07900_001 GSMUA_Achr4G24910_001 GSMUA_Achr4G09890_001 GSMUA_Achr9G13370_001
GSMUA_Achr4G06640_001 GSMUA_Achr8G30030_001 GSMUA_Achr7G00180_001 GSMUA_Achr3G13230_001 GSMUA_Achr3G25790_001 GSMUA_Achr5G01450_001 GSMUA_Achr6G27160_001 GSMUA_Achr11G01190_001 GSMUA_Achr3G02910_001 GSMUA_Achr6G35000_001 GSMUA_Achr10G11170_001 GSMUA_Achr11G16490_001 GSMUA_Achr3G06490_001 GSMUA_Achr8G15590_001 GSMUA_Achr11G20480_001 GSMUA_Achr8G23700_001 GSMUA_Achr5G20650_001 GSMUA_Achr2G03380_001 GSMUA_Achr5G14770_001 GSMUA_Achr5G25580_001 GSMUA_Achr4G11710_001 GSMUA_Achr8G00960_001 GSMUA_Achr9G04440_001 GSMUA_Achr6G10720_001 GSMUA_Achr4G24140_001
GSMUA_Achr5G21000_001 GSMUA_Achr2G09580_001 GSMUA_Achr6G22390_001 GSMUA_Achr3G03580_001 GSMUA_Achr8G23400_001 GSMUA_Achr6G16170_001 GSMUA_Achr7G03860_001 GSMUA_Achr11G11010_001 GSMUA_Achr3G12390_001 GSMUA_Achr8G17850_001 GSMUA_Achr3G00720_001 GSMUA_Achr4G24920_001 GSMUA_Achr7G14320_001 GSMUA_Achr8G21380_001 GSMUA_Achr6G25130_001 GSMUA_Achr2G22340_001 GSMUA_Achr9G26570_001 GSMUA_Achr4G32680_001 GSMUA_Achr7G23170_001 GSMUA_Achr11G25640_001 GSMUA_Achr5G26850_001 GSMUA_AchrUn_randomG22740_001 GSMUA_AchrUn_randomG06110_001 GSMUA_Achr4G09980_001 GSMUA_Achr10G12470_001
GSMUA_Achr1G22830_001 GSMUA_AchrUn_randomG13470_001 GSMUA_Achr11G07610_001 GSMUA_Achr3G29080_001 GSMUA_Achr11G05010_001 GSMUA_Achr9G16820_001 GSMUA_Achr8G33750_001 GSMUA_Achr9G06760_001 GSMUA_Achr10G22860_001 GSMUA_Achr6G18030_001 GSMUA_Achr8G11170_001 GSMUA_AchrUn_randomG28710_001 GSMUA_Achr10G14670_001 GSMUA_Achr11G03260_001 GSMUA_Achr10G04930_001 GSMUA_AchrUn_randomG06300_001 GSMUA_Achr4G01900_001 GSMUA_Achr11G02080_001 GSMUA_Achr9G24610_001 GSMUA_Achr1G05220_001 GSMUA_Achr4G03350_001 GSMUA_Achr4G25470_001 GSMUA_Achr6G26340_001 GSMUA_Achr7G03400_001 GSMUA_Achr2G16210_001
GSMUA_Achr10G20480_001 GSMUA_Achr2G16990_001 GSMUA_Achr9G30900_001 GSMUA_Achr8G02600_001 GSMUA_Achr2G11410_001 GSMUA_Achr10G14740_001 GSMUA_Achr9G23350_001 GSMUA_Achr5G24650_001 GSMUA_Achr5G03710_001 GSMUA_Achr5G18060_001 GSMUA_Achr8G20860_001 GSMUA_Achr10G02230_001 GSMUA_AchrUn_randomG00850_001 GSMUA_Achr3G13000_001 GSMUA_Achr8G05360_001 GSMUA_Achr5G29040_001 GSMUA_Achr9G20900_001 GSMUA_Achr2G17210_001 GSMUA_Achr5G01890_001 GSMUA_Achr7G10100_001 GSMUA_Achr10G08410_001 GSMUA_Achr3G18290_001 GSMUA_Achr4G04630_001 GSMUA_Achr1G01950_001 GSMUA_Achr7G05490_001
GSMUA_Achr4G24250_001 GSMUA_Achr5G10840_001 GSMUA_Achr3G30330_001 GSMUA_Achr11G10780_001 GSMUA_Achr11G25630_001 GSMUA_Achr10G08160_001 GSMUA_Achr10G24220_001 GSMUA_Achr9G00760_001 GSMUA_Achr10G17890_001 GSMUA_AchrUn_randomG09980_001 GSMUA_Achr2G06520_001 GSMUA_Achr3G13090_001 GSMUA_Achr10G18010_001 GSMUA_Achr3G28530_001 GSMUA_Achr1G21900_001 GSMUA_Achr7G16490_001 GSMUA_Achr11G22700_001 GSMUA_Achr2G20240_001 GSMUA_Achr10G27650_001 GSMUA_Achr4G10720_001 GSMUA_AchrUn_randomG20610_001 GSMUA_Achr8G10000_001 GSMUA_Achr7G17560_001 GSMUA_Achr5G07060_001 GSMUA_Achr4G32760_001
GSMUA_Achr10G19310_001 GSMUA_Achr8G00440_001 GSMUA_Achr1G14990_001 GSMUA_Achr4G16600_001 GSMUA_Achr1G11510_001 GSMUA_Achr4G07580_001 GSMUA_Achr1G03780_001 GSMUA_Achr4G12060_001 GSMUA_Achr9G25450_001 GSMUA_Achr10G10360_001 GSMUA_Achr4G01200_001 GSMUA_Achr6G10540_001 GSMUA_Achr8G19290_001 GSMUA_Achr4G30050_001 GSMUA_Achr4G14940_001 GSMUA_Achr11G20650_001 GSMUA_Achr6G13560_001 GSMUA_Achr11G11190_001 GSMUA_Achr7G26350_001 GSMUA_Achr5G10610_001 GSMUA_Achr1G02570_001 GSMUA_AchrUn_randomG22730_001 GSMUA_Achr1G12800_001 GSMUA_Achr4G05720_001 GSMUA_Achr10G18070_001
GSMUA_Achr6G09960_001 GSMUA_Achr6G32730_001 GSMUA_Achr4G24630_001 GSMUA_Achr7G01860_001 GSMUA_Achr3G28980_001 GSMUA_Achr9G15330_001 GSMUA_Achr1G19420_001 GSMUA_Achr11G02720_001 GSMUA_Achr3G13720_001 GSMUA_Achr1G08130_001 GSMUA_Achr6G31680_001 GSMUA_Achr9G04390_001 GSMUA_Achr11G13090_001 GSMUA_Achr7G26960_001 GSMUA_Achr1G15790_001 GSMUA_Achr5G16800_001 GSMUA_Achr9G26540_001 GSMUA_AchrUn_randomG12250_001 GSMUA_Achr6G06770_001 GSMUA_Achr2G04010_001 GSMUA_Achr1G21830_001 GSMUA_Achr3G04550_001 GSMUA_Achr9G17400_001 GSMUA_Achr2G06010_001 GSMUA_Achr5G06340_001
GSMUA_AchrUn_randomG17800_001 GSMUA_Achr5G06460_001 GSMUA_Achr6G07610_001 GSMUA_Achr6G03870_001 GSMUA_Achr4G24100_001 GSMUA_Achr9G12330_001 GSMUA_Achr6G28740_001 GSMUA_Achr9G20860_001 GSMUA_Achr4G27760_001 GSMUA_Achr8G33760_001 GSMUA_Achr1G07750_001 GSMUA_Achr3G09380_001 GSMUA_Achr1G15650_001 GSMUA_Achr2G09380_001 GSMUA_Achr1G06010_001 GSMUA_Achr2G04300_001 GSMUA_Achr2G09790_001 GSMUA_Achr10G01530_001 GSMUA_Achr1G16820_001 GSMUA_Achr5G18910_001 GSMUA_Achr3G32380_001 GSMUA_Achr1G23030_001 GSMUA_Achr8G31400_001 GSMUA_Achr5G02520_001 GSMUA_AchrUn_randomG02700_001
GSMUA_Achr1G23260_001 GSMUA_Achr5G27400_001 GSMUA_Achr4G28240_001 GSMUA_Achr5G00540_001 GSMUA_Achr11G08760_001 GSMUA_AchrUn_randomG14960_001 GSMUA_Achr2G00240_001 GSMUA_Achr1G02610_001 GSMUA_Achr3G25180_001 GSMUA_Achr2G12110_001 GSMUA_Achr4G08570_001 GSMUA_Achr10G09750_001 GSMUA_Achr3G29290_001 GSMUA_Achr1G19760_001 GSMUA_Achr4G20300_001 GSMUA_Achr8G33700_001 GSMUA_Achr8G23640_001 GSMUA_Achr3G28860_001 GSMUA_Achr3G23180_001 GSMUA_Achr8G28880_001 GSMUA_Achr7G10890_001 GSMUA_Achr7G13360_001 GSMUA_Achr4G01550_001 GSMUA_Achr8G16990_001 GSMUA_Achr8G09040_001
GSMUA_Achr4G15950_001 GSMUA_Achr7G05840_001 GSMUA_Achr9G04400_001 GSMUA_Achr4G09790_001 GSMUA_Achr9G19130_001 GSMUA_Achr6G27760_001 GSMUA_Achr6G09270_001 GSMUA_Achr10G01270_001 GSMUA_Achr11G15870_001 GSMUA_Achr10G06630_001 GSMUA_Achr5G06110_001 GSMUA_Achr3G13550_001 GSMUA_Achr6G10560_001 GSMUA_Achr8G32090_001 GSMUA_Achr10G14020_001 GSMUA_Achr9G23170_001 GSMUA_Achr6G06110_001 GSMUA_Achr6G29750_001 GSMUA_Achr8G20250_001 GSMUA_Achr1G09830_001 GSMUA_Achr8G21120_001 GSMUA_Achr11G25290_001 GSMUA_Achr1G09840_001 GSMUA_Achr7G13030_001 GSMUA_AchrUn_randomG12570_001
GSMUA_Achr8G29410_001 GSMUA_Achr11G25280_001 GSMUA_Achr7G07600_001 GSMUA_Achr10G15790_001 GSMUA_Achr1G24190_001 GSMUA_Achr8G33880_001 GSMUA_Achr8G05260_001 GSMUA_AchrUn_randomG12260_001 GSMUA_Achr3G03510_001 GSMUA_Achr5G14060_001 GSMUA_Achr3G07750_001 GSMUA_Achr6G33510_001 GSMUA_Achr2G13810_001 GSMUA_Achr4G04110_001 GSMUA_Achr2G20200_001 GSMUA_Achr10G29850_001 GSMUA_Achr11G12850_001 GSMUA_Achr3G26050_001 GSMUA_Achr5G20900_001 GSMUA_Achr1G25070_001 GSMUA_AchrUn_randomG09190_001 GSMUA_Achr11G18540_001 GSMUA_Achr4G08940_001 GSMUA_Achr1G11170_001 GSMUA_Achr3G05390_001
GSMUA_Achr11G21000_001 GSMUA_Achr10G18730_001 GSMUA_Achr11G07710_001 GSMUA_Achr5G12240_001 GSMUA_Achr3G18570_001 GSMUA_Achr4G01810_001 GSMUA_Achr1G25630_001 GSMUA_Achr11G21810_001 GSMUA_Achr3G23700_001 GSMUA_Achr4G25680_001 GSMUA_Achr7G07730_001 GSMUA_Achr11G09380_001 GSMUA_Achr8G18300_001 GSMUA_Achr5G02610_001 GSMUA_Achr8G10570_001 GSMUA_Achr11G12860_001 GSMUA_Achr9G07030_001 GSMUA_Achr9G14000_001 GSMUA_AchrUn_randomG26360_001 GSMUA_Achr1G18330_001 GSMUA_Achr2G14450_001 GSMUA_Achr2G18000_001 GSMUA_Achr4G21160_001 GSMUA_Achr8G07070_001 GSMUA_Achr9G26320_001
GSMUA_Achr11G17520_001 GSMUA_Achr2G22160_001 GSMUA_Achr4G18310_001 GSMUA_Achr8G29720_001 GSMUA_Achr8G18250_001 GSMUA_Achr9G13150_001 GSMUA_Achr7G11740_001 GSMUA_Achr7G12220_001 GSMUA_Achr6G30700_001 GSMUA_Achr3G09020_001 GSMUA_Achr4G11430_001 GSMUA_Achr7G04470_001 GSMUA_Achr4G05630_001 GSMUA_Achr3G03420_001 GSMUA_Achr6G00860_001 GSMUA_Achr2G09550_001 GSMUA_Achr2G11860_001 GSMUA_Achr6G15430_001 GSMUA_Achr8G07072_001 GSMUA_Achr10G09560_001 GSMUA_Achr10G02560_001 GSMUA_Achr4G03560_001 GSMUA_Achr8G22510_001 GSMUA_Achr3G10850_001 GSMUA_Achr10G19790_001
GSMUA_Achr8G16740_001 GSMUA_Achr3G10110_001 GSMUA_AchrUn_randomG21630_001 GSMUA_Achr6G06980_001 GSMUA_AchrUn_randomG17930_001 GSMUA_AchrUn_randomG10900_001 GSMUA_Achr4G07100_001 GSMUA_Achr7G06800_001 GSMUA_Achr4G03430_001 GSMUA_Achr4G11470_001 GSMUA_Achr5G09710_001 GSMUA_Achr2G02340_001 GSMUA_Achr11G23140_001 GSMUA_Achr10G24440_001 GSMUA_Achr10G16440_001 GSMUA_Achr1G13480_001 GSMUA_Achr2G05980_001 GSMUA_Achr9G18360_001 GSMUA_Achr9G23520_001 GSMUA_Achr2G03790_001 GSMUA_Achr6G11100_001 GSMUA_Achr4G02450_001 GSMUA_Achr11G18590_001 GSMUA_Achr2G21770_001 GSMUA_Achr5G06570_001
GSMUA_Achr6G28790_001 GSMUA_Achr6G03440_001 GSMUA_Achr9G30800_001 GSMUA_Achr2G19990_001 GSMUA_Achr6G17500_001 GSMUA_Achr10G22850_001 GSMUA_Achr2G03360_001 GSMUA_Achr6G01670_001 GSMUA_AchrUn_randomG03010_001 GSMUA_Achr5G24220_001 GSMUA_Achr4G03910_001 GSMUA_Achr8G04530_001 GSMUA_Achr3G10730_001 GSMUA_Achr10G18150_001 GSMUA_Achr2G02570_001 GSMUA_Achr11G07670_001 GSMUA_Achr9G05590_001 GSMUA_Achr4G23250_001 GSMUA_Achr7G08140_001 GSMUA_Achr2G16600_001 GSMUA_Achr3G28650_001 GSMUA_Achr8G30090_001 GSMUA_Achr9G10380_001 GSMUA_Achr1G19690_001 GSMUA_Achr3G06780_001
GSMUA_Achr8G29740_001 GSMUA_Achr9G17810_001 GSMUA_Achr10G10260_001 GSMUA_Achr7G27360_001 GSMUA_Achr2G22680_001 GSMUA_Achr3G30970_001 GSMUA_Achr5G28230_001 GSMUA_Achr6G04280_001 GSMUA_Achr11G12560_001 GSMUA_Achr3G07710_001 GSMUA_Achr10G09460_001 GSMUA_Achr1G04800_001 GSMUA_Achr4G09510_001 GSMUA_Achr8G28010_001 GSMUA_Achr4G16610_001 GSMUA_Achr5G04550_001 GSMUA_Achr2G11880_001 GSMUA_Achr10G23850_001 GSMUA_Achr11G14400_001 GSMUA_Achr4G08910_001 GSMUA_Achr6G17820_001 GSMUA_Achr11G15400_001 GSMUA_Achr10G01130_001 GSMUA_Achr10G08950_001 GSMUA_Achr4G12920_001
GSMUA_Achr7G21740_001 GSMUA_Achr9G06870_001 GSMUA_Achr3G08670_001 GSMUA_Achr7G05770_001 GSMUA_Achr4G20530_001 GSMUA_Achr3G17130_001 GSMUA_Achr4G32340_001 GSMUA_Achr2G23190_001 GSMUA_Achr2G20040_001 GSMUA_Achr6G12790_001 GSMUA_Achr7G08900_001 GSMUA_Achr2G04540_001 GSMUA_Achr1G19520_001 GSMUA_Achr7G18300_001 GSMUA_Achr4G14980_001 GSMUA_Achr5G06130_001 GSMUA_Achr2G22130_001 GSMUA_Achr11G06292_001 GSMUA_Achr11G26410_001 GSMUA_Achr7G03760_001 GSMUA_Achr4G04570_001 GSMUA_Achr9G23020_001 GSMUA_Achr9G14390_001 GSMUA_Achr11G07290_001 GSMUA_Achr5G06520_001
GSMUA_Achr9G27260_001 GSMUA_Achr8G16910_001 GSMUA_Achr6G15770_001 GSMUA_AchrUn_randomG17740_001 GSMUA_Achr6G12730_001 GSMUA_Achr9G26393_001 GSMUA_Achr11G07480_001 GSMUA_Achr3G20330_001 GSMUA_Achr10G04600_001 GSMUA_Achr3G20950_001 GSMUA_Achr2G11930_001 GSMUA_Achr4G22360_001 GSMUA_Achr9G08510_001 GSMUA_Achr9G13590_001 GSMUA_Achr3G11820_001 GSMUA_Achr9G06520_001 GSMUA_Achr3G05460_001 GSMUA_Achr6G28420_001 GSMUA_Achr1G16360_001 GSMUA_Achr1G24170_001 GSMUA_Achr5G15710_001 GSMUA_Achr9G30010_001 GSMUA_Achr4G08680_001 GSMUA_Achr7G20660_001 GSMUA_Achr3G05110_001
GSMUA_Achr8G03580_001 GSMUA_Achr5G16140_001 GSMUA_Achr2G05560_001 GSMUA_Achr3G13110_001 GSMUA_Achr11G08640_001 GSMUA_Achr9G17570_001 GSMUA_Achr10G22020_001 GSMUA_Achr1G15490_001 GSMUA_Achr11G25870_001 GSMUA_Achr2G20270_001 GSMUA_Achr2G05360_001 GSMUA_AchrUn_randomG27080_001 GSMUA_Achr8G14460_001 GSMUA_Achr8G06600_001 GSMUA_Achr8G01570_001 GSMUA_Achr11G03130_001 GSMUA_Achr9G06810_001 GSMUA_Achr11G00570_001 GSMUA_Achr8G28510_001 GSMUA_Achr3G29610_001 GSMUA_Achr5G14050_001 GSMUA_Achr4G13080_001 GSMUA_Achr2G07200_001 GSMUA_Achr3G09620_001 GSMUA_Achr2G01220_001
GSMUA_Achr6G22700_001 GSMUA_AchrUn_randomG17130_001 GSMUA_Achr2G05970_001 GSMUA_Achr1G02810_001 GSMUA_Achr4G00040_001 GSMUA_Achr3G32200_001 GSMUA_Achr9G09710_001 GSMUA_Achr10G30450_001 GSMUA_Achr2G08400_001 GSMUA_Achr7G17450_001 GSMUA_Achr5G24610_001 GSMUA_Achr6G18760_001 GSMUA_Achr9G12240_001 GSMUA_Achr10G25860_001 GSMUA_Achr9G24700_001 GSMUA_Achr6G33830_001 GSMUA_Achr1G12650_001 GSMUA_Achr3G32100_001 GSMUA_Achr3G22510_001 GSMUA_Achr10G06240_001 GSMUA_Achr11G08830_001 GSMUA_Achr11G03710_001 GSMUA_Achr8G15430_001 GSMUA_Achr5G08720_001 GSMUA_Achr9G03670_001
GSMUA_AchrUn_randomG03440_001 GSMUA_Achr4G32190_001 GSMUA_Achr7G18900_001 GSMUA_Achr10G13572_001 GSMUA_Achr7G12640_001 GSMUA_Achr1G17670_001 GSMUA_Achr4G33150_001 GSMUA_Achr9G06170_001 GSMUA_Achr5G14630_001 GSMUA_Achr11G05100_001 GSMUA_Achr7G12960_001 GSMUA_Achr11G00840_001 GSMUA_Achr6G03460_001 GSMUA_Achr5G01820_001 GSMUA_Achr1G06380_001 GSMUA_Achr7G21270_001 GSMUA_Achr8G13640_001 GSMUA_Achr4G12960_001 GSMUA_Achr1G23430_001 GSMUA_Achr9G08900_001 GSMUA_Achr9G01670_001 GSMUA_Achr11G14380_001 GSMUA_Achr4G04640_001 GSMUA_AchrUn_randomG10780_001 GSMUA_Achr4G09600_001
GSMUA_Achr1G04610_001 GSMUA_Achr11G09470_001 GSMUA_Achr8G15320_001 GSMUA_Achr4G07570_001 GSMUA_Achr6G20074_001 GSMUA_Achr2G00910_001 GSMUA_Achr7G03990_001 GSMUA_Achr5G23050_001 GSMUA_Achr11G10760_001 GSMUA_Achr9G29080_001 GSMUA_Achr3G21140_001 GSMUA_Achr10G03070_001 GSMUA_Achr8G02610_001 GSMUA_Achr9G15210_001 GSMUA_Achr10G05420_001 GSMUA_Achr10G07330_001 GSMUA_Achr10G26800_001 GSMUA_AchrUn_randomG08950_001 GSMUA_Achr5G19400_001 GSMUA_Achr4G14240_001 GSMUA_Achr2G00370_001 GSMUA_Achr3G28090_001 GSMUA_Achr4G24610_001 GSMUA_Achr10G24190_001 GSMUA_Achr3G14160_001
GSMUA_Achr11G19590_001 GSMUA_Achr4G32990_001 GSMUA_Achr4G29090_001 GSMUA_Achr6G31060_001 GSMUA_Achr4G33490_001 GSMUA_Achr9G12790_001 GSMUA_Achr10G18720_001 GSMUA_Achr6G04850_001 GSMUA_Achr9G04030_001 GSMUA_Achr5G06090_001 GSMUA_Achr10G08400_001 GSMUA_Achr2G20220_001 GSMUA_Achr11G19950_001 GSMUA_Achr10G08210_001 GSMUA_Achr9G26720_001 GSMUA_Achr1G08310_001 GSMUA_Achr9G16010_001 GSMUA_Achr1G12600_001 GSMUA_AchrUn_randomG28730_001 GSMUA_Achr4G08290_001 GSMUA_Achr6G24710_001 GSMUA_Achr9G15370_001 GSMUA_Achr2G12210_001 GSMUA_Achr11G05720_001 GSMUA_Achr9G11160_001
GSMUA_Achr9G25220_001 GSMUA_Achr8G11280_001 GSMUA_Achr11G12960_001 GSMUA_Achr1G27330_001 GSMUA_Achr6G25680_001 GSMUA_Achr6G13920_001 GSMUA_Achr7G09040_001 GSMUA_Achr3G07660_001 GSMUA_Achr6G35670_001 GSMUA_Achr2G22490_001 GSMUA_Achr2G07590_001 GSMUA_Achr6G21810_001 GSMUA_Achr1G21020_001 GSMUA_Achr8G22290_001 GSMUA_Achr9G05580_001 GSMUA_Achr10G28370_001 GSMUA_Achr9G01260_001 GSMUA_Achr3G16630_001 GSMUA_Achr6G14800_001 GSMUA_Achr10G23860_001 GSMUA_Achr6G20710_001 GSMUA_Achr2G01230_001 GSMUA_Achr1G27920_001 GSMUA_Achr6G21140_001 GSMUA_Achr6G20073_001
GSMUA_AchrUn_randomG03030_001 GSMUA_Achr8G25690_001 GSMUA_Achr3G16700_001 GSMUA_Achr5G29000_001 GSMUA_AchrUn_randomG18690_001 GSMUA_Achr1G03060_001 GSMUA_Achr11G13510_001 GSMUA_Achr9G27280_001 GSMUA_Achr11G21880_001 GSMUA_Achr1G11620_001 GSMUA_Achr10G06250_001 GSMUA_Achr1G19850_001 GSMUA_Achr8G02710_001 GSMUA_Achr8G09320_001 GSMUA_Achr10G23710_001 GSMUA_Achr4G28500_001 GSMUA_Achr8G27730_001 GSMUA_Achr8G33610_001 GSMUA_Achr9G10630_001 GSMUA_Achr6G14670_001 GSMUA_Achr4G04490_001 GSMUA_Achr10G17400_001 GSMUA_Achr6G24230_001 GSMUA_Achr6G16830_001 GSMUA_Achr9G17330_001
GSMUA_Achr4G07720_001 GSMUA_Achr4G08480_001 GSMUA_Achr4G15290_001 GSMUA_Achr1G26550_001 GSMUA_Achr7G23230_001 GSMUA_Achr10G02780_001 GSMUA_Achr6G11930_001 GSMUA_AchrUn_randomG25120_001 GSMUA_Achr2G16660_001 GSMUA_Achr6G05800_001 GSMUA_Achr8G04380_001 GSMUA_Achr9G06950_001 GSMUA_Achr1G22810_001 GSMUA_Achr9G28340_001 GSMUA_Achr4G07390_001 GSMUA_Achr8G17690_001 GSMUA_Achr1G26710_001 GSMUA_Achr9G18800_001 GSMUA_Achr7G19310_001 GSMUA_Achr1G27290_001 GSMUA_Achr3G00530_001 GSMUA_Achr8G02630_001 GSMUA_Achr2G16450_001 GSMUA_Achr9G15400_001 GSMUA_Achr1G14920_001
GSMUA_Achr11G22880_001 GSMUA_Achr5G28980_001 GSMUA_Achr11G08500_001 GSMUA_Achr9G23240_001 GSMUA_Achr1G00440_001 GSMUA_Achr6G30410_001 GSMUA_Achr3G26480_001 GSMUA_AchrUn_randomG06490_001 GSMUA_Achr6G26390_001 GSMUA_Achr6G30210_001 GSMUA_Achr4G27620_001 GSMUA_Achr3G02260_001 GSMUA_Achr6G13300_001 GSMUA_Achr4G27262_001 GSMUA_Achr3G20360_001 GSMUA_Achr4G15070_001 GSMUA_Achr3G17280_001 GSMUA_Achr5G11890_001 GSMUA_Achr11G00140_001 GSMUA_Achr3G29220_001 GSMUA_Achr5G23260_001 GSMUA_Achr8G05270_001 GSMUA_Achr6G02762_001 GSMUA_Achr3G29710_001 GSMUA_Achr1G03870_001
GSMUA_Achr1G20580_001 GSMUA_Achr1G21970_001 GSMUA_Achr3G27560_001 GSMUA_Achr2G04960_001 GSMUA_Achr7G26460_001 GSMUA_Achr7G25770_001 GSMUA_Achr4G14470_001 GSMUA_Achr3G07820_001 GSMUA_Achr2G12300_001 GSMUA_Achr1G20600_001 GSMUA_Achr11G23060_001 GSMUA_Achr2G09250_001 GSMUA_Achr4G04650_001 GSMUA_Achr7G18740_001 GSMUA_Achr1G02350_001 GSMUA_Achr2G19550_001 GSMUA_Achr6G13190_001 GSMUA_Achr4G02780_001 GSMUA_Achr11G02760_001 GSMUA_Achr4G06260_001 GSMUA_Achr4G12700_001 GSMUA_Achr8G17020_001 GSMUA_AchrUn_randomG00440_001 GSMUA_Achr1G06992_001 GSMUA_Achr4G16350_001
GSMUA_Achr4G23840_001 GSMUA_Achr6G25690_001 GSMUA_Achr4G21020_001 GSMUA_Achr3G28150_001 GSMUA_Achr5G03990_001 GSMUA_Achr6G26320_001 GSMUA_Achr5G09200_001 GSMUA_Achr9G13810_001 GSMUA_Achr4G14780_001 GSMUA_Achr4G21120_001 GSMUA_Achr3G11020_001 GSMUA_Achr6G17850_001 GSMUA_Achr9G03920_001 GSMUA_Achr1G04020_001 GSMUA_Achr2G00830_001 GSMUA_Achr3G11450_001 GSMUA_Achr8G18170_001 GSMUA_Achr7G23700_001 GSMUA_Achr2G15470_001 GSMUA_Achr9G16380_001 GSMUA_Achr6G18650_001 GSMUA_Achr1G06440_001 GSMUA_Achr1G11850_001 GSMUA_Achr6G27310_001 GSMUA_Achr6G35850_001
GSMUA_Achr7G09020_001 GSMUA_AchrUn_randomG05330_001 GSMUA_Achr7G17570_001 GSMUA_Achr10G19170_001 GSMUA_Achr1G10970_001 GSMUA_AchrUn_randomG04340_001 GSMUA_Achr10G19640_001 GSMUA_Achr6G10310_001 GSMUA_Achr8G06400_001 GSMUA_Achr2G11270_001 GSMUA_Achr5G08960_001 GSMUA_Achr1G01990_001 GSMUA_Achr6G03080_001 GSMUA_Achr2G21240_001 GSMUA_Achr9G26090_001 GSMUA_Achr8G14680_001 GSMUA_Achr10G18450_001 GSMUA_Achr3G05570_001 GSMUA_Achr9G14960_001 GSMUA_Achr3G24850_001 GSMUA_AchrUn_randomG03770_001 GSMUA_Achr9G14410_001 GSMUA_Achr9G27630_001 GSMUA_Achr9G18250_001 GSMUA_Achr1G22210_001
GSMUA_Achr9G06270_001 GSMUA_Achr10G27770_001 GSMUA_Achr6G25590_001 GSMUA_Achr5G20080_001 GSMUA_Achr7G00710_001 GSMUA_Achr9G04060_001 GSMUA_Achr6G07100_001 GSMUA_Achr8G11090_001 GSMUA_Achr5G21230_001 GSMUA_Achr4G00220_001 GSMUA_Achr8G11730_001 GSMUA_Achr7G18030_001 GSMUA_Achr7G18480_001 GSMUA_Achr5G28820_001 GSMUA_Achr8G26540_001 GSMUA_Achr1G25410_001 GSMUA_Achr1G08200_001 GSMUA_Achr9G16690_001 GSMUA_Achr9G13040_001 GSMUA_Achr5G07410_001 GSMUA_Achr11G05990_001 GSMUA_Achr8G13140_001 GSMUA_Achr8G12890_001 GSMUA_Achr2G18960_001 GSMUA_Achr7G13560_001
GSMUA_Achr6G06660_001 GSMUA_Achr9G21350_001 GSMUA_Achr1G01280_001 GSMUA_Achr11G03000_001 GSMUA_Achr9G28980_001 GSMUA_Achr8G26710_001 GSMUA_Achr10G02830_001 GSMUA_Achr4G08030_001 GSMUA_Achr6G13050_001 GSMUA_Achr4G26570_001 GSMUA_Achr5G08500_001 GSMUA_Achr5G27180_001 GSMUA_Achr8G26300_001 GSMUA_Achr6G32500_001 GSMUA_Achr9G00870_001 GSMUA_Achr10G14680_001 GSMUA_Achr5G24590_001 GSMUA_Achr3G29470_001 GSMUA_Achr2G21530_001 GSMUA_Achr3G23890_001 GSMUA_Achr7G09620_001 GSMUA_Achr1G13930_001 GSMUA_Achr4G20920_001 GSMUA_Achr3G13070_001 GSMUA_Achr10G30340_001
GSMUA_Achr5G06440_001 GSMUA_Achr11G05090_001 GSMUA_Achr9G22790_001 GSMUA_Achr11G02250_001 GSMUA_Achr7G23220_001 GSMUA_Achr3G29260_001 GSMUA_Achr5G19870_001 GSMUA_Achr9G30310_001 GSMUA_Achr1G11150_001 GSMUA_Achr10G06540_001 GSMUA_Achr3G23960_001 GSMUA_Achr6G19180_001 GSMUA_Achr3G09470_001 GSMUA_Achr1G18880_001 GSMUA_Achr4G11750_001 GSMUA_Achr11G18650_001 GSMUA_Achr5G03230_001 GSMUA_Achr3G06790_001 GSMUA_Achr2G08840_001 GSMUA_Achr5G23660_001 GSMUA_Achr11G10740_001 GSMUA_Achr9G01480_001 GSMUA_Achr11G13100_001 GSMUA_Achr3G07730_001 GSMUA_Achr1G07070_001
GSMUA_Achr8G21090_001 GSMUA_Achr1G05160_001 GSMUA_Achr5G11720_001 GSMUA_Achr6G02320_001 GSMUA_Achr3G01770_001 GSMUA_Achr2G02650_001 GSMUA_Achr11G00830_001 GSMUA_Achr2G16090_001 GSMUA_Achr5G05620_001 GSMUA_Achr6G20072_001 GSMUA_Achr8G00520_001 GSMUA_Achr2G14160_001 GSMUA_Achr3G29320_001 GSMUA_Achr2G09210_001 GSMUA_Achr11G00540_001 GSMUA_Achr4G32750_001 GSMUA_Achr1G19840_001 GSMUA_Achr5G12550_001 GSMUA_Achr2G01450_001 GSMUA_Achr5G04000_001 GSMUA_Achr10G17360_001 GSMUA_Achr3G26360_001 GSMUA_AchrUn_randomG25090_001 GSMUA_Achr9G04830_001 GSMUA_Achr4G22250_001
